Organism: Nocardioides terrae. Proteins placed by automatic annotation (unreviewed entries).

Other members. Genes: pafA (SAMN04487968_10710, A0A1I1JHS5)

Pathway: protein pupylation (protein modification) in Nocardioides terrae.
